Organism: Utricularia gibba
Source: PlantRegMap
Method: promoter motif matches that lie in conserved elements or pass the FunTFBS conservation filter

Targets with a functional binding site (FunTFBS) (5):
Scf00012.g1863, Scf00052.g5639, Scf00139.g10227, Scf00201.g12357, Scf00309.g15211

Targets with a motif in a conserved element (37):
Scf00160.g11052, Scf00233.g13356, Scf00013.g1971, Scf00044.g5002, Scf00212.g12720, Scf00217.g12885, Scf00001.g99, Scf00019.g2704, Scf00056.g5922, Scf01153.g23969, Scf00596.g19900, Scf00456.g17985, Scf00795.g21825, Scf00824.g22037, Scf00038.g4479, Scf00343.g15883, Scf00425.g17443, Scf00452.g17903, Scf00187.g11898, Scf00983.g23112, Scf00029.g3714, Scf00443.g17760, Scf00013.g1970, Scf00661.g20580, Scf00384.g16702,
Scf00217.g12886, Scf00017.g2514, Scf01032.g23368, Scf00200.g12325, Scf00144.g10403, Scf00092.g8011, Scf00145.g10422, Scf00007.g1289, Scf00052.g5606, Scf00036.g4295, Scf00155.g10813, Scf00110.g8921

Regulon: Scf01548.g25036 targets
